Lysine biosynthesis in Cereibacter sphaeroides KD131 KCTC 12085

Genome GCF_000021005.1 (Alphaproteobacteria); 11 of 12 orthologous groups present.

- MetL1, Aspartate kinase (COG0527; EC 2.7.2.4): RSKD131_RS00760 (WP_011337028.1, 419 aa)
  L-aspartate + ATP = 4-phospho-L-aspartate + ADP
- Asd, Aspartate-semialdehyde dehydrogenase (COG0136; EC 1.2.1.11): RSKD131_RS13500 (WP_002721972.1, 340 aa)
  L-aspartate 4-semialdehyde + phosphate + NADP(+) = 4-phospho-L-aspartate + NADPH + H(+)
- DapA, 4-hydroxy-tetrahydrodipicolinate synthase (COG0329; EC 4.3.3.7): RSKD131_RS10915 (WP_011841738.1, 290 aa), RSKD131_RS15535 (WP_012640837.1, 301 aa), RSKD131_RS17370 (WP_012641127.1, 294 aa), RSKD131_RS17605 (WP_012641163.1, 308 aa)
  L-aspartate 4-semialdehyde + pyruvate = (2S,4S)-4-hydroxy-2,3,4,5-tetrahydrodipicolinate + H2O + H(+)
- DapB, 4-hydroxy-tetrahydrodipicolinate reductase (COG0289; EC 1.17.1.8): RSKD131_RS12145 (WP_009563154.1, 269 aa)
  (1) (S)-2,3,4,5-tetrahydrodipicolinate + NAD(+) + H2O = (2S,4S)-4-hydroxy-2,3,4,5-tetrahydrodipicolinate + NADH + H(+). (2) (S)-2,3,4,5-tetrahydrodipicolinate + NADP(+) + H2O = (2S,4S)-4-hydroxy-2,3,4,5-tetrahydrodipicolinate + NADPH + H(+)
- DapD, Tetrahydrodipicolinate N-succinyltransferase (COG2171; EC 2.3.1.117): RSKD131_RS12270 (WP_041669799.1, 274 aa)
  (S)-2,3,4,5-tetrahydrodipicolinate + succinyl-CoA + H2O = (S)-2-succinylamino-6-oxoheptanedioate + CoA
- AbgB, N-acetyldiaminopimelate deacetylase (COG1473; EC 3.5.1.47): RSKD131_RS05905 (WP_015920605.1, 388 aa)
  N-acetyl-(2S,6S)-2,6-diaminopimelate + H2O = (2S,6S)-2,6-diaminopimelate + acetate
- DapF, Diaminopimelate epimerase (COG0253; EC 5.1.1.7): RSKD131_RS11180 (WP_015921336.1, 279 aa)
  (2S,6S)-2,6-diaminopimelate = meso-2,6-diaminopimelate
- LysA, Diaminopimelate decarboxylase (COG0019; EC 4.1.1.20): RSKD131_RS01440 (WP_012643614.1, 381 aa), RSKD131_RS10125 (WP_041669706.1, 421 aa), RSKD131_RS13965 (WP_015921720.1, 365 aa)
  meso-2,6-diaminopimelate + H(+) = L-lysine + CO2
- ARO8, 2-aminoadipate aminotransferase (COG1167; EC 2.6.1.39): RSKD131_RS01150 (WP_041669110.1, 470 aa), RSKD131_RS06380 (WP_011841151.1, 467 aa), RSKD131_RS15455 (WP_012640820.1, 456 aa), RSKD131_RS18760 (WP_012641363.1, 534 aa), RSKD131_RS18785 (WP_009565922.1, 491 aa), RSKD131_RS21330 (WP_012643378.1, 489 aa)
  L-2-aminoadipate + 2-oxoglutarate = 2-oxoadipate + L-glutamate
- LysX, LysW-2-aminoadipate ligase (COG0189; EC 6.3.2.43): RSKD131_RS00585 (WP_009563734.1, 314 aa)
  [amino-group carrier protein]-C-terminal-L-glutamate + L-2-aminoadipate + ATP = [amino-group carrier protein]-C-terminal-N-(1,4-dicarboxybutan-1-yl)-L-glutamine + ADP + phosphate + H(+)
- Saccharopine reductase, EC 1.5.1.10 (COG1748): RSKD131_RS13970 (WP_015921721.1, 412 aa)
Not found in this genome: Lys2b (COG3320)
